Organism: Breznakibacter xylanolyticus. Proteins placed by automatic annotation (unreviewed entries).

Member: 6-carboxytetrahydropterin synthase (EC 4.1.2.50). Genes: LX69_00703 (A0A2W7P1Y0)
  7,8-dihydroneopterin 3'-triphosphate + H2O = 6-carboxy-5,6,7,8-tetrahydropterin + triphosphate + acetaldehyde + 2 H(+) [RHEA:27966]
Member: 7-carboxy-7-deazaguanine synthase (EC 4.3.99.3). Genes: queE (LX69_00508, A0A2W7P3R7)
  6-carboxy-5,6,7,8-tetrahydropterin + H(+) = 7-carboxy-7-carbaguanine + NH4(+) [RHEA:27974]
Member: 7-cyano-7-deazaguanine synthase (EC 6.3.4.20). Genes: queC (LX69_00509, A0A2W7NPI2)
  7-carboxy-7-carbaguanine + NH4(+) + 2 ATP = 7-cyano-7-carbaguanine + 2 AMP + 2 diphosphate + 2 H(+) [RHEA:27982]

Pathway: 7-cyano-7-deazaguanine biosynthesis (purine metabolism) in Breznakibacter xylanolyticus.
